Transport, Inner Membrane in Brachyspira hyodysenteriae ATCC 27164 B 78
Subsystem of EMBL GEMs Brachyspira hyodysenteriae ATCC 27164 B 78, a genome-scale metabolic model of Brachyspira hyodysenteriae ATCC 27164 B 78. It holds 111 reactions and 33 genes.
The model file names no subsystems; reactions are grouped by the subsystem or pathway that their identifiers have in BiGG, VMH, KEGG or MetaCyc, so a group may be only a fragment of its pathway.

1. (R)-Propane-1,2-diol facilitated transport (periplasm)
   (R)-Propane-1,2-diol [periplasm] ⇌ (R)-Propane-1,2-diol [cytosol]

2. 2,3-diaminopropionate transport in via proton symport
   2,3-diaminopropionate [periplasm] + H+ [periplasm] → 2,3-diaminopropionate [cytosol] + H+ [cytosol]

3. 2-Acyl-sn-glycero-3-phosphatidate (n-C12:0) transporter via facilitated diffusion (periplasm)
   2-dodecanoyl-sn-glycerol 3-phosphate [periplasm] → 2-dodecanoyl-sn-glycerol 3-phosphate [cytosol]

4. 2-Acyl-sn-glycero-3-phosphatidate (n-C14:0) transporter via facilitated diffusion (periplasm)
   2-tetradecanoyl-sn-glycerol 3-phosphate [periplasm] → 2-tetradecanoyl-sn-glycerol 3-phosphate [cytosol]

5. 2-Acyl-sn-glycero-3-phosphatidate (n-C14:1) transporter via facilitated diffusion (periplasm)
   2-tetradec-7-enoyl-sn-glycerol 3-phosphate [periplasm] → 2-tetradec-7-enoyl-sn-glycerol 3-phosphate [cytosol]

6. 2-Acyl-sn-glycero-3-phosphatidate (n-C16:0) transporter via facilitated diffusion (periplasm)
   2-hexadecanoyl-sn-glycerol 3-phosphate [periplasm] → 2-hexadecanoyl-sn-glycerol 3-phosphate [cytosol]

7. 2-Acyl-sn-glycero-3-phosphatidate (n-C16:1) transporter via facilitated diffusion (periplasm)
   2-hexadec-9-enoyl-sn-glycerol 3-phosphate [periplasm] → 2-hexadec-9-enoyl-sn-glycerol 3-phosphate [cytosol]

8. 2-Acyl-sn-glycero-3-phosphatidate (n-C18:0) transporter via facilitated diffusion (periplasm)
   2-octadecanoyl-sn-glycerol 3-phosphate [periplasm] → 2-octadecanoyl-sn-glycerol 3-phosphate [cytosol]

9. 2-Acyl-sn-glycero-3-phosphatidate (n-C18:1) transporter via facilitated diffusion (periplasm)
   2-octadec-11-enoyl-sn-glycerol 3-phosphate [periplasm] → 2-octadec-11-enoyl-sn-glycerol 3-phosphate [cytosol]

10. 2-Acyl-sn-glycero-3-phosphoethanolamine (n-C12:0) transporter via facilitated diffusion (periplasm)
   2-Acyl-sn-glycero-3-phosphoethanolamine (n-C12:0) [periplasm] → 2-Acyl-sn-glycero-3-phosphoethanolamine (n-C12:0) [cytosol]

11. 2-Acyl-sn-glycero-3-phosphoethanolamine (n-C14:0) transporter via facilitated diffusion (periplasm)
   2-Acyl-sn-glycero-3-phosphoethanolamine (n-C14:0) [periplasm] → 2-Acyl-sn-glycero-3-phosphoethanolamine (n-C14:0) [cytosol]

12. 2-Acyl-sn-glycero-3-phosphoethanolamine (n-C14:1) transporter via facilitated diffusion (periplasm)
   2-Acyl-sn-glycero-3-phosphoethanolamine (n-C14:1) [periplasm] → 2-Acyl-sn-glycero-3-phosphoethanolamine (n-C14:1) [cytosol]

13. 2-Acyl-sn-glycero-3-phosphoethanolamine (n-C16:0) transporter via facilitated diffusion (periplasm)
   2-Acyl-sn-glycero-3-phosphoethanolamine (n-C16:0) [periplasm] → 2-Acyl-sn-glycero-3-phosphoethanolamine (n-C16:0) [cytosol]

14. 2-Acyl-sn-glycero-3-phosphoethanolamine (n-C16:1) transporter via facilitated diffusion (periplasm)
   2-Acyl-sn-glycero-3-phosphoethanolamine (n-C16:1) [periplasm] → 2-Acyl-sn-glycero-3-phosphoethanolamine (n-C16:1) [cytosol]

15. 2-Acyl-sn-glycero-3-phosphoethanolamine (n-C18:0) transporter via facilitated diffusion (periplasm)
   2-Acyl-sn-glycero-3-phosphoethanolamine (n-C18:0) [periplasm] → 2-Acyl-sn-glycero-3-phosphoethanolamine (n-C18:0) [cytosol]

16. 2-Acyl-sn-glycero-3-phosphoethanolamine (n-C18:1) transporter via facilitated diffusion (periplasm)
   2-Acyl-sn-glycero-3-phosphoethanolamine (n-C18:1) [periplasm] → 2-Acyl-sn-glycero-3-phosphoethanolamine (n-C18:1) [cytosol]

17. 2-Acyl-sn-glycero-3-phosphoglycerol (n-C12:0) transporter via facilitated diffusion (periplasm)
   2-Acyl-sn-glycero-3-phosphoglycerol (n-C12:0) [periplasm] → 2-Acyl-sn-glycero-3-phosphoglycerol (n-C12:0) [cytosol]

18. 2-Acyl-sn-glycero-3-phosphoglycerol (n-C14:0) transporter via facilitated diffusion (periplasm)
   2-Acyl-sn-glycero-3-phosphoglycerol (n-C14:0) [periplasm] → 2-Acyl-sn-glycero-3-phosphoglycerol (n-C14:0) [cytosol]

19. 2-Acyl-sn-glycero-3-phosphoglycerol (n-C14:1) transporter via facilitated diffusion (periplasm)
   2-Acyl-sn-glycero-3-phosphoglycerol (n-C14:1) [periplasm] → 2-Acyl-sn-glycero-3-phosphoglycerol (n-C14:1) [cytosol]

20. 2-Acyl-sn-glycero-3-phosphoglycerol (n-C16:0) transporter via facilitated diffusion (periplasm)
   2-Acyl-sn-glycero-3-phosphoglycerol (n-C16:0) [periplasm] → 2-Acyl-sn-glycero-3-phosphoglycerol (n-C16:0) [cytosol]

21. 2-Acyl-sn-glycero-3-phosphoglycerol (n-C16:1) transporter via facilitated diffusion (periplasm)
   2-Acyl-sn-glycero-3-phosphoglycerol (n-C16:1) [periplasm] → 2-Acyl-sn-glycero-3-phosphoglycerol (n-C16:1) [cytosol]

22. 2-Acyl-sn-glycero-3-phosphoglycerol (n-C18:0) transporter via facilitated diffusion (periplasm)
   2-Acyl-sn-glycero-3-phosphoglycerol (n-C18:0) [periplasm] → 2-Acyl-sn-glycero-3-phosphoglycerol (n-C18:0) [cytosol]

23. 2-Acyl-sn-glycero-3-phosphoglycerol (n-C18:1) transporter via facilitated diffusion (periplasm)
   2-Acyl-sn-glycero-3-phosphoglycerol (n-C18:1) [periplasm] → 2-Acyl-sn-glycero-3-phosphoglycerol (n-C18:1) [cytosol]

24. 2-oxobutanoate transport out via proton symport (periplasm)
   2-Oxobutanoate [cytosol] + H+ [cytosol] → H+ [periplasm] + 2-Oxobutanoate [periplasm]

25. Na+/Isovalerate symport (periplasm)
   Sodium [periplasm] + 3-Methylbutanoic acid [periplasm] → Sodium [cytosol] + 3-Methylbutanoic acid [cytosol]

26. 3OXOADPt LPAREN pp RPAREN
   H+ [periplasm] + 3-Oxoadipate [periplasm] ⇌ H+ [cytosol] + 3-Oxoadipate [cytosol]

27. N-Acetyl-D-glucosamine transport via PEP:Pyr PTS  (periplasm)
   Phosphoenolpyruvate [cytosol] + N-Acetyl-D-glucosamine [periplasm] → N-Acetyl-D-glucosamine 6-phosphate [cytosol] + Pyruvate [cytosol]
   Genes: (BHYOB78_RS05570 [WP_012669826_1] and BHYOB78_RS11390 [WP_020064800_1]) or (BHYOB78_RS05570 [WP_012669826_1] and ptsP [WP_012670932_1] and BHYOB78_RS11390 [WP_020064800_1])

28. Na+/Acetate symport (periplasm)
   Acetate [periplasm] + Sodium [periplasm] ⇌ Acetate [cytosol] + Sodium [cytosol]
   Genes: BHYOB78_RS03295 [WP_020064206_1]

29. Adenine transport via proton symport (reversible) (periplasm)
   Adenine [periplasm] + H+ [periplasm] ⇌ Adenine [cytosol] + H+ [cytosol]
   Genes: BHYOB78_RS12580 [WP_020064690_1]

30. D-alanyl-D-alanine (DalaDala) transport via ABC system (periplasm)
   ATP [cytosol] + H2O [cytosol] + D-Alanyl-D-alanine [periplasm] → ADP [cytosol] + D-Alanyl-D-alanine [cytosol] + H+ [cytosol] + Phosphate [cytosol]

31. L-alanine transport in via sodium symport (periplasm)
   L-Alanine [periplasm] + Sodium [periplasm] → L-Alanine [cytosol] + Sodium [cytosol]
   Genes: BHYOB78_RS07085 [WP_012670129_1] or BHYOB78_RS12970 [WP_012671232_1]

32. L-arabinose transport via proton antiport (periplasm)
   L-Arabinose [cytosol] + H+ [periplasm] → H+ [cytosol] + L-Arabinose [periplasm]
   Genes: BHYOB78_RS00850 [WP_020064584_1]

33. Arsenite transporter via sodium antiport (periplasm)
   Arsenite [cytosol] + Sodium [periplasm] → Sodium [cytosol] + Arsenite [periplasm]
   Genes: arsB [WP_020064320_1]

34. Aspartate transport via proton symport (2 H) (periplasm)
   L-Aspartate [periplasm] + 2 H+ [periplasm] → L-Aspartate [cytosol] + 2 H+ [cytosol]
   Genes: BHYOB78_RS08580 [WP_020063857_1]

35. L-aspartate transport in via proton symport (periplasm)
   L-Aspartate [periplasm] + H+ [periplasm] → L-Aspartate [cytosol] + H+ [cytosol]
   Genes: BHYOB78_RS12250 [WP_012671099_1]

36. Chitobiose transport via PEP:Pyr PTS (periplasm)
   Phosphoenolpyruvate [cytosol] + N,N'-diacetylchitobiose [periplasm] → Diacetylchitobiose-6-phosphate [cytosol] + Pyruvate [cytosol]
   Genes: ptsP [WP_012670932_1]

37. CO2 transporter via diffusion (periplasm)
   CO2 [periplasm] ⇌ CO2 [cytosol]
   Genes: none (spontaneous)

38. Copper transport via ABC system (periplasm), EC 3.6.3.4
   ATP [cytosol] + H2O [cytosol] + Cu2+ [periplasm] → ADP [cytosol] + Cu2+ [cytosol] + H+ [cytosol] + Phosphate [cytosol]
   Genes: BHYOB78_RS04405 [WP_012669598_1] and BHYOB78_RS08840 [WP_020063885_1] and BHYOB78_RS04395 [WP_020064077_1]

39. Cytidine transport in via proton symport (periplasm)
   Cytidine [periplasm] + H+ [periplasm] ⇌ Cytidine [cytosol] + H+ [cytosol]

40. D-alanine transport in via proton symport (periplasm)
   D-Alanine [periplasm] + H+ [periplasm] → D-Alanine [cytosol] + H+ [cytosol]

41. Ethanol reversible transport via diffusion (periplasm)
   Ethanol [periplasm] ⇌ Ethanol [cytosol]
   Genes: none (spontaneous)

42. Iron (III) transport via ABC system (GTP) (periplasm)
   GTP [cytosol] + H2O [cytosol] + Fe3+ [periplasm] → Fe3+ [cytosol] + GDP [cytosol] + H+ [cytosol] + Phosphate [cytosol]

43. Formate transport via diffusion (cytoplasm to periplasm)
   Formate [cytosol] → Formate [periplasm]

44. Fructose transport via PEP:Pyr PTS (f6p generating) (periplasm)
   Phosphoenolpyruvate [cytosol] + D-Fructose [periplasm] → D-Fructose 6-phosphate [cytosol] + Pyruvate [cytosol]
   Genes: (BHYOB78_RS13130 [WP_012671265_1] and BHYOB78_RS13135 [WP_012671266_1] and BHYOB78_RS13125 [WP_020064641_1] and BHYOB78_RS11390 [WP_020064800_1]) or (ptsP [WP_012670932_1] and BHYOB78_RS13130 [WP_012671265_1] and BHYOB78_RS13135 [WP_012671266_1] and BHYOB78_RS13125 [WP_020064641_1] and BHYOB78_RS11390 [WP_020064800_1])

45. Fumarate transport via proton symport (2 H) (periplasm)
   Fumarate [periplasm] + 2 H+ [periplasm] → Fumarate [cytosol] + 2 H+ [cytosol]
   Genes: BHYOB78_RS08580 [WP_020063857_1]

46. D-galactose transport via ABC system (periplasm), EC 3.6.3.17
   ATP [cytosol] + H2O [cytosol] + D-Galactose [periplasm] → ADP [cytosol] + D-Galactose [cytosol] + H+ [cytosol] + Phosphate [cytosol]
   Genes: mglC [WP_012672030_1] and mglA [WP_012672031_1] and BHYOB78_RS03680 [WP_012672033_1]

47. D-glucose transport via ABC system (periplasm), EC 3.6.3.17
   ATP [cytosol] + H2O [cytosol] + D-Glucose [periplasm] → ADP [cytosol] + D-Glucose [cytosol] + H+ [cytosol] + Phosphate [cytosol]
   Genes: mglC [WP_012672030_1] and mglA [WP_012672031_1] and BHYOB78_RS03680 [WP_012672033_1]

48. D-gluconate transport via proton symport, reversible (periplasm)
   D-Gluconate [periplasm] + H+ [periplasm] ⇌ D-Gluconate [cytosol] + H+ [cytosol]
   Genes: BHYOB78_RS06295 [WP_020063547_1]

49. D-glucose transport via PEP:Pyr PTS (periplasm)
   Phosphoenolpyruvate [cytosol] + D-Glucose [periplasm] → D-Glucose 6-phosphate [cytosol] + Pyruvate [cytosol]
   Genes: (BHYOB78_RS05560 [WP_012669824_1] and BHYOB78_RS11390 [WP_020064800_1]) or (BHYOB78_RS13130 [WP_012671265_1] and BHYOB78_RS13135 [WP_012671266_1] and BHYOB78_RS13125 [WP_020064641_1] and BHYOB78_RS11390 [WP_020064800_1]) or (ptsP [WP_012670932_1] and BHYOB78_RS13130 [WP_012671265_1] and BHYOB78_RS13135 [WP_012671266_1] and BHYOB78_RS13125 [WP_020064641_1] and BHYOB78_RS11390 [WP_020064800_1])

50. L-glutamate transport via proton symport, reversible (periplasm)
   L-Glutamate [periplasm] + H+ [periplasm] ⇌ L-Glutamate [cytosol] + H+ [cytosol]
   Genes: BHYOB78_RS12250 [WP_012671099_1]

51. Glycolate transport via proton symport, reversible (periplasm)
   Glycolate [periplasm] + H+ [periplasm] ⇌ Glycolate [cytosol] + H+ [cytosol]

52. Glycolate transport via sodium symport (periplasm)
   Glycolate [periplasm] + Sodium [periplasm] → Glycolate [cytosol] + Sodium [cytosol]
   Genes: BHYOB78_RS03295 [WP_020064206_1]

53. Glycerol transport via channel (periplasm)
   Glycerol [cytosol] ⇌ Glycerol [periplasm]
   Genes: none (spontaneous)

54. Glycine transport in via sodium symport (periplasm)
   Glycine [periplasm] + Sodium [periplasm] → Glycine [cytosol] + Sodium [cytosol]
   Genes: BHYOB78_RS07085 [WP_012670129_1] or BHYOB78_RS12970 [WP_012671232_1]

55. Guanine transport in via proton symport (periplasm)
   Guanine [periplasm] + H+ [periplasm] → Guanine [cytosol] + H+ [cytosol]
   Genes: BHYOB78_RS12580 [WP_020064690_1]

56. H2O transport via diffusion (periplasm)
   H2O [periplasm] ⇌ H2O [cytosol]
   Genes: none (spontaneous)

57. Hydrogen transport diffusion (periplasm)
   H2 [periplasm] ⇌ H2 [cytosol]
   Genes: none (spontaneous)

58. Hypoxanthine transport in via proton symport (periplasm)
   H+ [periplasm] + Hypoxanthine [periplasm] → H+ [cytosol] + Hypoxanthine [cytosol]
   Genes: BHYOB78_RS12580 [WP_020064690_1]

59. KDO(2)-lipid IV A transport via ABC system (periplasm)
   ATP [cytosol] + H2O [cytosol] + KDO(2)-lipid IV(A) [cytosol] → ADP [cytosol] + H+ [cytosol] + Phosphate [cytosol] + KDO(2)-lipid IV(A) [periplasm]
   Genes: BHYOB78_RS05090 [WP_012669729_1] or BHYOB78_RS02710 [WP_020064271_1]

60. Malate transport via proton symport (2 H) (periplasm)
   2 H+ [periplasm] + L-Malate [periplasm] → 2 H+ [cytosol] + L-Malate [cytosol]
   Genes: BHYOB78_RS08580 [WP_020063857_1]

61. Methanol reversible transport via diffusion (periplasm)
   Methanol [periplasm] ⇌ Methanol [cytosol]
   Genes: none (spontaneous)

62. Nickel transport out via antiport (periplasm)
   Nickel [cytosol] + H+ [periplasm] + Potassium [periplasm] → H+ [cytosol] + Potassium [cytosol] + Nickel [periplasm]

63. Phosphatidate transport via ABC system (n-C12:0, periplasm)
   ATP [cytosol] + H2O [cytosol] + 1,2-didodecanoyl-sn-glycerol 3-phosphate [cytosol] → ADP [cytosol] + H+ [cytosol] + Phosphate [cytosol] + 1,2-didodecanoyl-sn-glycerol 3-phosphate [periplasm]
   Genes: BHYOB78_RS05090 [WP_012669729_1] or BHYOB78_RS02710 [WP_020064271_1] or BHYOB78_RS02705 [WP_020064272_1]

64. Phosphatidate transport via ABC system (n-C14:0, periplasm)
   ATP [cytosol] + H2O [cytosol] + 1,2-ditetradecanoyl-sn-glycerol 3-phosphate [cytosol] → ADP [cytosol] + H+ [cytosol] + Phosphate [cytosol] + 1,2-ditetradecanoyl-sn-glycerol 3-phosphate [periplasm]
   Genes: BHYOB78_RS05090 [WP_012669729_1] or BHYOB78_RS02710 [WP_020064271_1] or BHYOB78_RS02705 [WP_020064272_1]

65. Phosphatidate transport via ABC system (n-C14:1, periplasm)
   ATP [cytosol] + H2O [cytosol] + 1,2-ditetradec-7-enoyl-sn-glycerol 3-phosphate [cytosol] → ADP [cytosol] + H+ [cytosol] + Phosphate [cytosol] + 1,2-ditetradec-7-enoyl-sn-glycerol 3-phosphate [periplasm]
   Genes: BHYOB78_RS05090 [WP_012669729_1] or BHYOB78_RS02710 [WP_020064271_1] or BHYOB78_RS02705 [WP_020064272_1]

66. Phosphatidate transport via ABC system (n-C16:0, periplasm)
   ATP [cytosol] + H2O [cytosol] + 1,2-dihexadecanoyl-sn-glycerol 3-phosphate [cytosol] → ADP [cytosol] + H+ [cytosol] + Phosphate [cytosol] + 1,2-dihexadecanoyl-sn-glycerol 3-phosphate [periplasm]
   Genes: BHYOB78_RS05090 [WP_012669729_1] or BHYOB78_RS02710 [WP_020064271_1] or BHYOB78_RS02705 [WP_020064272_1]

67. Phosphatidate transport via ABC system (n-C16:1, periplasm)
   ATP [cytosol] + H2O [cytosol] + 1,2-dihexadec-9-enoyl-sn-glycerol 3-phosphate [cytosol] → ADP [cytosol] + H+ [cytosol] + Phosphate [cytosol] + 1,2-dihexadec-9-enoyl-sn-glycerol 3-phosphate [periplasm]
   Genes: BHYOB78_RS05090 [WP_012669729_1] or BHYOB78_RS02710 [WP_020064271_1] or BHYOB78_RS02705 [WP_020064272_1]

68. Phosphatidate transport via ABC system (n-C18:0, periplasm)
   ATP [cytosol] + H2O [cytosol] + 1,2-dioctadecanoyl-sn-glycerol 3-phosphate [cytosol] → ADP [cytosol] + H+ [cytosol] + Phosphate [cytosol] + 1,2-dioctadecanoyl-sn-glycerol 3-phosphate [periplasm]
   Genes: BHYOB78_RS05090 [WP_012669729_1] or BHYOB78_RS02710 [WP_020064271_1] or BHYOB78_RS02705 [WP_020064272_1]

69. Phosphatidate transport via ABC system (n-C18:1, periplasm)
   ATP [cytosol] + H2O [cytosol] + 1,2-dioctadec-11-enoyl-sn-glycerol 3-phosphate [cytosol] → ADP [cytosol] + H+ [cytosol] + Phosphate [cytosol] + 1,2-dioctadec-11-enoyl-sn-glycerol 3-phosphate [periplasm]
   Genes: BHYOB78_RS05090 [WP_012669729_1] or BHYOB78_RS02710 [WP_020064271_1] or BHYOB78_RS02705 [WP_020064272_1]

70. Phosphatidylethanolamine transport via ABC system (n-C12:0, periplasm)
   ATP [cytosol] + H2O [cytosol] + Phosphatidylethanolamine (didodecanoyl, n-C12:0) [cytosol] → ADP [cytosol] + H+ [cytosol] + Phosphate [cytosol] + Phosphatidylethanolamine (didodecanoyl, n-C12:0) [periplasm]
   Genes: BHYOB78_RS05090 [WP_012669729_1] or uvrA [WP_020063548_1] or BHYOB78_RS02710 [WP_020064271_1] or BHYOB78_RS02705 [WP_020064272_1]

71. Phosphatidylethanolamine transport via ABC system (n-C14:0, periplasm)
   ATP [cytosol] + H2O [cytosol] + Phosphatidylethanolamine (ditetradecanoyl, n-C14:0) [cytosol] → ADP [cytosol] + H+ [cytosol] + Phosphate [cytosol] + Phosphatidylethanolamine (ditetradecanoyl, n-C14:0) [periplasm]
   Genes: BHYOB78_RS05090 [WP_012669729_1] or BHYOB78_RS02710 [WP_020064271_1] or BHYOB78_RS02705 [WP_020064272_1]

72. Phosphatidylethanolamine transport via ABC system (n-C14:1, periplasm)
   ATP [cytosol] + H2O [cytosol] + Phosphatidylethanolamine (ditetradec-7-enoyl, n-C14:1) [cytosol] → ADP [cytosol] + H+ [cytosol] + Phosphate [cytosol] + Phosphatidylethanolamine (ditetradec-7-enoyl, n-C14:1) [periplasm]
   Genes: BHYOB78_RS05090 [WP_012669729_1] or BHYOB78_RS02710 [WP_020064271_1] or BHYOB78_RS02705 [WP_020064272_1]

73. Phosphatidylethanolamine transport via ABC system (n-C16:0, periplasm)
   ATP [cytosol] + H2O [cytosol] + Phosphatidylethanolamine (dihexadecanoyl, n-C16:0) [cytosol] → ADP [cytosol] + H+ [cytosol] + Phosphate [cytosol] + Phosphatidylethanolamine (dihexadecanoyl, n-C16:0) [periplasm]
   Genes: BHYOB78_RS05090 [WP_012669729_1] or uvrA [WP_020063548_1] or BHYOB78_RS02710 [WP_020064271_1] or BHYOB78_RS02705 [WP_020064272_1]

74. Phosphatidylethanolamine transport via ABC system (n-C16:1, periplasm)
   ATP [cytosol] + H2O [cytosol] + Phosphatidylethanolamine (dihexadec-9enoyl, n-C16:1) [cytosol] → ADP [cytosol] + H+ [cytosol] + Phosphate [cytosol] + Phosphatidylethanolamine (dihexadec-9enoyl, n-C16:1) [periplasm]
   Genes: BHYOB78_RS05090 [WP_012669729_1] or uvrA [WP_020063548_1] or BHYOB78_RS02710 [WP_020064271_1] or BHYOB78_RS02705 [WP_020064272_1]

75. Phosphatidylethanolamine transport via ABC system (n-C18:0, periplasm)
   ATP [cytosol] + H2O [cytosol] + Phosphatidylethanolamine (dioctadecanoyl, n-C18:0) [cytosol] → ADP [cytosol] + H+ [cytosol] + Phosphate [cytosol] + Phosphatidylethanolamine (dioctadecanoyl, n-C18:0) [periplasm]
   Genes: BHYOB78_RS05090 [WP_012669729_1] or uvrA [WP_020063548_1] or BHYOB78_RS02710 [WP_020064271_1] or BHYOB78_RS02705 [WP_020064272_1]

76. Phosphatidylethanolamine transport via ABC system (n-C18:1, periplasm)
   ATP [cytosol] + H2O [cytosol] + Phosphatidylethanolamine (dioctadec-11-enoyl, n-C18:1) [cytosol] → ADP [cytosol] + H+ [cytosol] + Phosphate [cytosol] + Phosphatidylethanolamine (dioctadec-11-enoyl, n-C18:1) [periplasm]
   Genes: BHYOB78_RS05090 [WP_012669729_1] or uvrA [WP_020063548_1] or BHYOB78_RS02710 [WP_020064271_1] or BHYOB78_RS02705 [WP_020064272_1]

77. Phosphatidylglycerol transport via ABC system (n-C12:0, periplasm)
   ATP [cytosol] + H2O [cytosol] + Phosphatidylglycerol (didodecanoyl, n-C12:0) [cytosol] → ADP [cytosol] + H+ [cytosol] + Phosphate [cytosol] + Phosphatidylglycerol (didodecanoyl, n-C12:0) [periplasm]
   Genes: BHYOB78_RS05090 [WP_012669729_1] or BHYOB78_RS02710 [WP_020064271_1] or BHYOB78_RS02705 [WP_020064272_1]

78. Phosphatidylglycerol transport via ABC system (n-C14:0, periplasm)
   ATP [cytosol] + H2O [cytosol] + Phosphatidylglycerol (ditetradecanoyl, n-C14:0) [cytosol] → ADP [cytosol] + H+ [cytosol] + Phosphate [cytosol] + Phosphatidylglycerol (ditetradecanoyl, n-C14:0) [periplasm]
   Genes: BHYOB78_RS05090 [WP_012669729_1] or BHYOB78_RS02710 [WP_020064271_1] or BHYOB78_RS02705 [WP_020064272_1]

79. Phosphatidylglycerol transport via ABC system (n-C14:1, periplasm)
   ATP [cytosol] + H2O [cytosol] + Phosphatidylglycerol (ditetradec-7-enoyl, n-C14:1) [cytosol] → ADP [cytosol] + H+ [cytosol] + Phosphate [cytosol] + Phosphatidylglycerol (ditetradec-7-enoyl, n-C14:1) [periplasm]
   Genes: BHYOB78_RS05090 [WP_012669729_1] or BHYOB78_RS02710 [WP_020064271_1] or BHYOB78_RS02705 [WP_020064272_1]

80. Phosphatidylglycerol transport via ABC system (n-C16:0, periplasm)
   ATP [cytosol] + H2O [cytosol] + Phosphatidylglycerol (dihexadecanoyl, n-C16:0) [cytosol] → ADP [cytosol] + H+ [cytosol] + Phosphate [cytosol] + Phosphatidylglycerol (dihexadecanoyl, n-C16:0) [periplasm]
   Genes: BHYOB78_RS05090 [WP_012669729_1] or BHYOB78_RS02710 [WP_020064271_1] or BHYOB78_RS02705 [WP_020064272_1]

81. Phosphatidylglycerol transport via ABC system (n-C16:1, periplasm)
   ATP [cytosol] + H2O [cytosol] + Phosphatidylglycerol (dihexadec-9-enoyl, n-C16:1) [cytosol] → ADP [cytosol] + H+ [cytosol] + Phosphate [cytosol] + Phosphatidylglycerol (dihexadec-9-enoyl, n-C16:1) [periplasm]
   Genes: BHYOB78_RS05090 [WP_012669729_1] or BHYOB78_RS02710 [WP_020064271_1] or BHYOB78_RS02705 [WP_020064272_1]

82. Phosphatidylglycerol transport via ABC system (n-C18:0, periplasm)
   ATP [cytosol] + H2O [cytosol] + Phosphatidylglycerol (dioctadecanoyl, n-C18:0) [cytosol] → ADP [cytosol] + H+ [cytosol] + Phosphate [cytosol] + Phosphatidylglycerol (dioctadecanoyl, n-C18:0) [periplasm]
   Genes: BHYOB78_RS05090 [WP_012669729_1] or BHYOB78_RS02710 [WP_020064271_1] or BHYOB78_RS02705 [WP_020064272_1]

83. Phosphatidylglycerol transport via ABC system (n-C18:1, periplasm)
   ATP [cytosol] + H2O [cytosol] + Phosphatidylglycerol (dioctadec-11-enoyl, n-C18:1) [cytosol] → ADP [cytosol] + H+ [cytosol] + Phosphate [cytosol] + Phosphatidylglycerol (dioctadec-11-enoyl, n-C18:1) [periplasm]
   Genes: BHYOB78_RS05090 [WP_012669729_1] or BHYOB78_RS02710 [WP_020064271_1] or BHYOB78_RS02705 [WP_020064272_1]

84. Phosphatidylglycerophosphate transport via ABC system (n-C12:0, periplasm)
   ATP [cytosol] + H2O [cytosol] + Phosphatidylglycerophosphate (didodecanoyl, n-C12:0) [cytosol] → ADP [cytosol] + H+ [cytosol] + Phosphate [cytosol] + Phosphatidylglycerophosphate (didodecanoyl, n-C12:0) [periplasm]
   Genes: BHYOB78_RS05090 [WP_012669729_1] or uvrA [WP_020063548_1] or BHYOB78_RS02710 [WP_020064271_1] or BHYOB78_RS02705 [WP_020064272_1]

85. Phosphatidylglycerophosphate transport via ABC system (n-C14:0, periplasm)
   ATP [cytosol] + H2O [cytosol] + Phosphatidylglycerophosphate (ditetradecanoyl, n-C14:0) [cytosol] → ADP [cytosol] + H+ [cytosol] + Phosphate [cytosol] + Phosphatidylglycerophosphate (ditetradecanoyl, n-C14:0) [periplasm]
   Genes: BHYOB78_RS05090 [WP_012669729_1] or BHYOB78_RS02710 [WP_020064271_1] or BHYOB78_RS02705 [WP_020064272_1]

86. Phosphatidylglycerophosphate transport via ABC system (n-C16:0, periplasm)
   ATP [cytosol] + H2O [cytosol] + Phosphatidylglycerophosphate (dihexadecanoyl, n-C16:0) [cytosol] → ADP [cytosol] + H+ [cytosol] + Phosphate [cytosol] + Phosphatidylglycerophosphate (dihexadecanoyl, n-C16:0) [periplasm]
   Genes: BHYOB78_RS05090 [WP_012669729_1] or uvrA [WP_020063548_1] or BHYOB78_RS02710 [WP_020064271_1] or BHYOB78_RS02705 [WP_020064272_1]

87. Phosphatidylglycerophosphate transport via ABC system (n-C16:1, periplasm)
   ATP [cytosol] + H2O [cytosol] + Phosphatidylglycerophosphate (dihexadec-9-enoyl, n-C16:1) [cytosol] → ADP [cytosol] + H+ [cytosol] + Phosphate [cytosol] + Phosphatidylglycerophosphate (dihexadec-9-enoyl, n-C16:1) [periplasm]
   Genes: BHYOB78_RS05090 [WP_012669729_1] or uvrA [WP_020063548_1] or BHYOB78_RS02710 [WP_020064271_1] or BHYOB78_RS02705 [WP_020064272_1]

88. Phosphatidylglycerophosphate transport via ABC system (n-C18:0, periplasm)
   ATP [cytosol] + H2O [cytosol] + Phosphatidylglycerophosphate (dioctadecanoyl, n-C18:0) [cytosol] → ADP [cytosol] + H+ [cytosol] + Phosphate [cytosol] + Phosphatidylglycerophosphate (dioctadecanoyl, n-C18:0) [periplasm]
   Genes: BHYOB78_RS05090 [WP_012669729_1] or uvrA [WP_020063548_1] or BHYOB78_RS02710 [WP_020064271_1] or BHYOB78_RS02705 [WP_020064272_1]

89. Phosphatidylglycerophosphate transport via ABC system (n-C18:1, periplasm)
   ATP [cytosol] + H2O [cytosol] + Phosphatidylglycerophosphate (dioctadec-11-enoyl, n-C18:1) [cytosol] → ADP [cytosol] + H+ [cytosol] + Phosphate [cytosol] + Phosphatidylglycerophosphate (dioctadec-11-enoyl, n-C18:1) [periplasm]
   Genes: BHYOB78_RS05090 [WP_012669729_1] or uvrA [WP_020063548_1] or BHYOB78_RS02710 [WP_020064271_1] or BHYOB78_RS02705 [WP_020064272_1]

90. H+/Propionate symporter (periplasm)
   H+ [periplasm] + Propionate (n-C3:0) [periplasm] → H+ [cytosol] + Propionate (n-C3:0) [cytosol]

91. Putrescine transport via ABC system (periplasm), EC 3.6.3.31
   ATP [cytosol] + H2O [cytosol] + Putrescine [periplasm] → ADP [cytosol] + H+ [cytosol] + Phosphate [cytosol] + Putrescine [cytosol]
   Genes: BHYOB78_RS08740 [WP_020063876_1]

92. L-serine reversible transport via proton symport (periplasm)
   H+ [periplasm] + L-Serine [periplasm] ⇌ H+ [cytosol] + L-Serine [cytosol]

93. L-serine via sodium symport (periplasm)
   Sodium [periplasm] + L-Serine [periplasm] → Sodium [cytosol] + L-Serine [cytosol]
   Genes: BHYOB78_RS06955 [WP_020063630_1]

94. Sucrose transport via PEP:Pyr  (periplasm)
   Phosphoenolpyruvate [cytosol] + Sucrose [periplasm] → Pyruvate [cytosol] + Sucrose 6-phosphate [cytosol]
   Genes: BHYOB78_RS04580 [WP_020064356_1]

95. L-threonine reversible transport via proton symport (periplasm)
   H+ [periplasm] + L-Threonine [periplasm] ⇌ H+ [cytosol] + L-Threonine [cytosol]

96. L-threonine  via sodium symport (periplasm)
   Sodium [periplasm] + L-Threonine [periplasm] → Sodium [cytosol] + L-Threonine [cytosol]
   Genes: BHYOB78_RS06955 [WP_020063630_1]

97. Uridine transport in via proton symport (periplasm)
   H+ [periplasm] + Uridine [periplasm] ⇌ H+ [cytosol] + Uridine [cytosol]

98. Xanthine transport in via proton symport (periplasm)
   H+ [periplasm] + Xanthine [periplasm] → H+ [cytosol] + Xanthine [cytosol]
   Genes: BHYOB78_RS04495 [WP_020064344_1]

99. Xanthine reversible transport (periplasm)
   Xanthine [periplasm] ⇌ Xanthine [cytosol]

100. Arsenate reversible transport via symport (periplasm)
   H+ [periplasm] + Arsenate [periplasm] ⇌ Arsenate [cytosol] + H+ [cytosol]

101. Arsenate transporter via sodium antiport (periplasm)
   Arsenate [cytosol] + Sodium [periplasm] → Sodium [cytosol] + Arsenate [periplasm]
   Genes: arsB [WP_020064320_1]

102. Chromate transport via ABC system (periplasm)
   ATP [cytosol] + H2O [cytosol] + Chromate [periplasm] → ADP [cytosol] + H+ [cytosol] + Phosphate [cytosol] + Chromate [cytosol]

103. Chromate transport out via proton antiport (cytoplasm to periplasm)
   H+ [periplasm] + Chromate [cytosol] → H+ [cytosol] + Chromate [periplasm]
   Genes: BHYOB78_RS12870 [WP_020064676_1]

104. D-arabinose transport via proton symport (periplasm)
   H+ [periplasm] + D Arabinose [periplasm] → H+ [cytosol] + D Arabinose [cytosol]

105. D-arabinose transport via proton antiport (periplasm)
   H+ [periplasm] + D Arabinose [cytosol] → H+ [cytosol] + D Arabinose [periplasm]
   Genes: BHYOB78_RS00850 [WP_020064584_1] or BHYOB78_RS04575 [WP_028331320_1]

106. Lactose transport via proton aniport (periplasm)
   Lactose [cytosol] + H+ [periplasm] → H+ [cytosol] + Lactose [periplasm]
   Genes: BHYOB78_RS00850 [WP_020064584_1]

107. Lactose transport via proton symport (periplasm)
   H+ [periplasm] + Lactose [periplasm] ⇌ H+ [cytosol] + Lactose [cytosol]

108. Melibiose transport in via symport (periplasm)
   H+ [periplasm] + Melibiose [periplasm] → H+ [cytosol] + Melibiose [cytosol]
   Genes: BHYOB78_RS02225 [WP_020064329_1]

109. Melibiose transport in via antiport (periplasm)
   Melibiose [cytosol] + H+ [periplasm] → H+ [cytosol] + Melibiose [periplasm]
   Genes: BHYOB78_RS00850 [WP_020064584_1]

110. Succinate transport via proton symport (2 H) (periplasm)
   2 H+ [periplasm] + Succinate [periplasm] → 2 H+ [cytosol] + Succinate [cytosol]
   Genes: BHYOB78_RS08580 [WP_020063857_1]

111. Succinate transport out via proton antiport (periplasm)
   Succinate [cytosol] + H+ [periplasm] → H+ [cytosol] + Succinate [periplasm]

Genes: BHYOB78_RS05570, BHYOB78_RS11390, ptsP, BHYOB78_RS03295, BHYOB78_RS12580, BHYOB78_RS07085, BHYOB78_RS12970, BHYOB78_RS00850, arsB, BHYOB78_RS08580, BHYOB78_RS12250, BHYOB78_RS12870, BHYOB78_RS04405, BHYOB78_RS08840, BHYOB78_RS04395, BHYOB78_RS04575, BHYOB78_RS13130, BHYOB78_RS13135, BHYOB78_RS13125, mglC, mglA, BHYOB78_RS03680, BHYOB78_RS06295, BHYOB78_RS05560, BHYOB78_RS05090, BHYOB78_RS02710, BHYOB78_RS02225, BHYOB78_RS02705, uvrA, BHYOB78_RS08740, BHYOB78_RS06955, BHYOB78_RS04580, BHYOB78_RS04495